One subsystem of Planktothrix_mougeotii_NIVA-CYA_405_net_KBase_model (jackmeersman/ComputationalBiologyResearch), a genome-scale metabolic model of Planktothrix mougeotii: 27 reactions and 26 genes.
The model file names no subsystems; reactions are grouped by the subsystem or pathway that their identifiers have in BiGG, VMH, KEGG or MetaCyc, so a group may be only a fragment of its pathway.

reaction | equation | compartment | EC | gene rule | PMID
Creatinine iminohydrolase | H2O + H+ + Creatinine <-> NH3 + N-Methylhydantoin | cytosol_0 | 3.5.4.1, 3.5.4.21 | kb|g.215939.CDS.2817 | -
1-Pyrroline-4-hydroxy-2-carboxylate aminohydrolase (decyclizing) | NH3 + 2,5-Dioxopentanoate -> H2O + H+ + 1-Pyrroline-4-hydroxy-2-carboxylate | cytosol_0 | 3.5.4.22 | kb|g.215939.CDS.4133 | -
gamma-glutamyl-gamma aminobutyric acid dehydrogenase | H2O + NADP + gamma-glutamyl-gamma-butyraldehyde -> NADPH + 2 H+ + gamma-Glutamyl-GABA | cytosol_0 | 1.2.1.- | kb|g.215939.CDS.3066 | -
Proline dehydrogenase | FAD + L-Proline <-> FADH2 + 1-Pyrroline-5-carboxylate | cytosol_0 | 1.5.99.8 | kb|g.215939.CDS.1955 | -
L-Proline:NADP+ 5-oxidoreductase | NADP + L-Proline <-> NADPH + 2 H+ + 1-Pyrroline-5-carboxylate | cytosol_0 | 1.5.1.2 | kb|g.215939.CDS.4307 | -
L-Proline:NAD+ 5-oxidoreductase | NAD + L-Proline <-> NADH + 2 H+ + 1-Pyrroline-5-carboxylate | cytosol_0 | 1.5.1.2 | kb|g.215939.CDS.4307 | -
N2-Acetyl-L-ornithine:2-oxoglutarate aminotransferase | 2-Oxoglutarate + N-Acetylornithine <-> L-Glutamate + 2-Acetamido-5-oxopentanoate | cytosol_0 | 2.6.1.11 | kb|g.215939.CDS.4063 or kb|g.215939.CDS.858 | -
ATP:L-glutamate 5-phosphotransferase | ATP + L-Glutamate <-> ADP + L-Glutamyl 5-phosphate | cytosol_0 | 2.7.2.11 | kb|g.215939.CDS.4334 | -
L glutamate 5 semialdehyde NADP 5 oxidoreductase phosphorylating | NADPH + H+ + L-Glutamyl 5-phosphate -> NADP + Phosphate + L-Glutamate5-semialdehyde | cytosol_0 | 1.2.1.41 | kb|g.215939.CDS.2284 or kb|g.215939.CDS.626 | -
L-glutamate 5-semialdehyde dehydratase (spontaneous) | L-Glutamate5-semialdehyde -> H2O + H+ + 1-Pyrroline-5-carboxylate | cytosol_0 | - | unknown gene | -
L-Glutamate 5-semialdehyde:NAD+ oxidoreductase | H2O + NAD + L-Glutamate5-semialdehyde -> NADH + L-Glutamate + 2 H+ | cytosol_0 | 1.2.1.88, 1.5.1.12 | kb|g.215939.CDS.1955 | -
Acetyl-CoA:L-glutamate N-acetyltransferase | Acetyl-CoA + L-Glutamate -> CoA + H+ + N-Acetyl-L-glutamate | cytosol_0 | 2.3.1.1 | kb|g.215939.CDS.552 | -
N2-Acetyl-L-ornithine:L-glutamate N-acetyltransferase | L-Glutamate + N-Acetylornithine <-> Ornithine + N-Acetyl-L-glutamate | cytosol_0 | 2.3.1.35 | kb|g.215939.CDS.552 | -
L ornithine carboxy lyase putrescine forming | Ornithine + H+ -> CO2 + Putrescine | cytosol_0 | 4.1.1.17 | kb|g.215939.CDS.4294 | -
N2-Acetyl-L-ornithine amidohydrolase | H2O + N-Acetylornithine <-> Acetate + Ornithine | cytosol_0 | 3.5.1.14, 3.5.1.16 | kb|g.215939.CDS.1190 | -
L Arginine 4 aminobutanoate amidinotransferase | L-Arginine + GABA <-> Ornithine + 4-Guanidinobutanoate | cytosol_0 | 2.1.4.1 | kb|g.215939.CDS.4196 or kb|g.215939.CDS.3424 | -
Carbamoyl-phosphate:L-ornithine carbamoyltransferase | Ornithine + Carbamoylphosphate -> Phosphate + H+ + Citrulline | cytosol_0 | 2.1.3.3 | kb|g.215939.CDS.1741 | -
4-Guanidinobutanoate amidinohydrolase | H2O + 4-Guanidinobutanoate <-> Urea + GABA | cytosol_0 | 3.5.3.7 | kb|g.215939.CDS.3508 | -
ATP:N-acetyl-L-glutamate 5-phosphotransferase | ATP + N-Acetyl-L-glutamate <-> ADP + n-acetylglutamyl-phosphate | cytosol_0 | 2.7.2.8 | ((kb|g.215939.CDS.4439 or kb|g.215939.CDS.3622)) or ((kb|g.215939.CDS.3622 or kb|g.215939.CDS.4439)) | -
N acetyl L glutamate 5 semialdehyde NADP 5 oxidoreductase phosphrylating | NADPH + H+ + n-acetylglutamyl-phosphate -> NADP + Phosphate + 2-Acetamido-5-oxopentanoate | cytosol_0 | 1.2.1.38 | kb|g.215939.CDS.450 | -
L arginine carboxy lyase agmatine forming | L-Arginine + H+ -> CO2 + Agmatine | cytosol_0 | 4.1.1.19 | kb|g.215939.CDS.4156 | -
Agmatine amidinohydrolase | H2O + Agmatine -> Urea + Putrescine | cytosol_0 | 3.5.3.11 | kb|g.215939.CDS.2848 or kb|g.215939.CDS.1893 | -
carbamoyl-phosphate:N2-acetyl-L-ornithine carbamoyltransferase | Carbamoylphosphate + N-Acetylornithine -> Phosphate + H+ + N-Acetyl-L-citrulline | cytosol_0 | 2.1.3.9 | kb|g.215939.CDS.2042 or kb|g.215939.CDS.3972 | -
trans 4 Hydroxy L proline acceptor oxidoreductase | FAD + trans-4-Hydroxy-L-proline <-> FADH2 + 3-Hydroxy-L-1-pyrroline-5-carboxylate | cytosol_0 | 1.5.-.- | kb|g.215939.CDS.1955 | -
4-Aminobutyraldehyde:NAD+ oxidoreductase | H2O + NADP + 4-Aminobutanal -> NADPH + 2 H+ + GABA | cytosol_0 | 1.2.1.3 | kb|g.215939.CDS.3698 | -
4-aminobutanal:NAD+ 1-oxidoreductase | H2O + NAD + 4-Aminobutanal -> NADH + 2 H+ + GABA | cytosol_0 | 1.2.1.-, 1.2.1.19, 1.2.1.3 | ((kb|g.215939.CDS.3698)) or ((kb|g.215939.CDS.3066)) | -
rxn05126 | H2O + NAD + gamma-glutamyl-gamma-butyraldehyde -> NADH + 2 H+ + gamma-Glutamyl-GABA | cytosol_0 | 1.2.1.- | kb|g.215939.CDS.3066 | -

Subsystem: Arginine and proline metabolism